UMP biosynthesis via de novo pathway in Sporolactobacillus nakayamae

Class: Pyrimidine metabolism. Proteins placed by automatic annotation (unreviewed entries).

Sub-pathway: (S)-dihydroorotate from bicarbonate
Step 1 of 3: carbamoyl-phosphate synthase (glutamine-hydrolyzing) (EC 6.3.5.5); glutaminase (EC 3.5.1.2). Genes: carA (SAMN02982927_00974, A0A1I2Q5V8), carA (SAMN02982927_01616, A0A1I2RH83)
  hydrogencarbonate + L-glutamine + 2 ATP + H2O = carbamoyl phosphate + L-glutamate + 2 ADP + phosphate + 2 H(+) [RHEA:18633]
  L-glutamine + H2O = L-glutamate + NH4(+) [RHEA:15889]
Step 1 of 3: carbamoyl-phosphate synthase (glutamine-hydrolyzing) (EC 6.3.5.5); carbamoyl-phosphate synthase (ammonia) (EC 6.3.4.16). Genes: carB (SAMN02982927_00973, A0A1I2PY66), carB (SAMN02982927_01617, A0A1I2RIX8)
  hydrogencarbonate + L-glutamine + 2 ATP + H2O = carbamoyl phosphate + L-glutamate + 2 ADP + phosphate + 2 H(+) [RHEA:18633]
  hydrogencarbonate + NH4(+) + 2 ATP = carbamoyl phosphate + 2 ADP + phosphate + 2 H(+) [RHEA:18029]
Step 2 of 3: aspartate carbamoyltransferase (EC 2.1.3.2). Genes: pyrB (SAMN02982927_01615, A0A1I2RHT5)
  carbamoyl phosphate + L-aspartate = N-carbamoyl-L-aspartate + phosphate + H(+) [RHEA:20013]

Sub-pathway: orotate from (S)-dihydroorotate (NAD(+) route)
Step 1 of 1: dihydroorotate dehydrogenase (NAD(+)) (EC 1.3.1.14). Genes: pyrD (SAMN02982927_01619, A0A1I2RHS9)
  (S)-dihydroorotate + NAD(+) = orotate + NADH + H(+) [RHEA:13513]
  (S)-dihydroorotate + A = orotate + AH2 [RHEA:18073]
Step 1 of 1: dihydroorotate dehydrogenase (NAD(+)) (EC 1.3.1.14); dihydroorotate oxidase (fumarate) (EC 1.3.98.1). Genes: pyrD (SAMN02982927_01903, A0A1I2SAP7)
  (S)-dihydroorotate + NAD(+) = orotate + NADH + H(+) [RHEA:13513]
  (S)-dihydroorotate + fumarate = orotate + succinate [RHEA:30059]
  (S)-dihydroorotate + A = orotate + AH2 [RHEA:18073]

Sub-pathway: UMP from orotate
Step 1 of 2: orotate phosphoribosyltransferase (EC 2.4.2.10). Genes: pyrE (SAMN02982927_01621, A0A1I2RL04)
  orotidine 5'-phosphate + diphosphate = orotate + 5-phospho-alpha-D-ribose 1-diphosphate [RHEA:10380]
Step 2 of 2: orotidine-5'-phosphate decarboxylase (EC 4.1.1.23). Genes: pyrF (SAMN02982927_01620, A0A1I2RQM4)
  orotidine 5'-phosphate + H(+) = UMP + CO2 [RHEA:11596]

Not placed at a step:
Other members. Genes: pyrK (SAMN02982927_01618, A0A1I2RI35)
